Organism: Rattus norvegicus (translated from human by orthology)
Evidence: text mining, prediction, high-throughput screens or automatic expansion of pathway diagrams; not curated as such by hand

Text-mined or predicted regulation:
E2f4 regulates transcription of [this gene product] [ARACNe-GTEx, ENCODE-proximal, HTRIdb, PAZAR, DoRothEA confidence D; PMID 17531812]
Transcription factors without a cited paper, each regulates transcription of [this gene product]: A0A8I5ZMQ8, A6KC47, Egr1, Ets1, Foxa1, Gata3, Hnf4a, Mitf, Tfap2c [PAZAR, DoRothEA confidence D]

Target: Edc3
Identifier: F1M7Z1